Organism: Drosophila mauritiana. Proteins placed by automatic annotation (unreviewed entries).

Member: tryptophan 2,3-dioxygenase (EC 1.13.11.11). Genes: LOC117147181 (A0A6P8KLE3)
  L-tryptophan + O2 = N-formyl-L-kynurenine [RHEA:24536]

Pathway: ommochrome biosynthesis (pigment biosynthesis) in Drosophila mauritiana.
